Organism: Sequoiadendron giganteum
Source: MapMan bin assignment (PLAZA 5.0)

Core components (7):
SEGI_02026, SEGI_02450, SEGI_06035, SEGI_08739, SEGI_12659, SEGI_28485, SEGI_38498

Accessory assembly components (8):
SEGI_19343, SEGI_34948, SEGI_01185, SEGI_39587, SEGI_29632, SEGI_14426, SEGI_26441, SEGI_19570

MapMan bin: Cellular respiration > oxidative phosphorylation > cytochrome c oxidase complex
Identifier: 2.4.5
Parent bin: Cellular respiration > oxidative phosphorylation
Child terms with annotated genes: Cellular respiration > oxidative phosphorylation > cytochrome c oxidase complex > core components (7); Cellular respiration > oxidative phosphorylation > cytochrome c oxidase complex > accessory assembly components (8)
